Purine nucleoside salvage in Amycolatopsis lurida NRRL 2430

Class: Purine metabolism. Proteins placed by automatic annotation (unreviewed entries).

Member: purine-nucleoside phosphorylase (EC 2.4.2.1). Genes: BB31_01645 (A0A2P2G2N6)
  a purine 2'-deoxy-D-ribonucleoside + phosphate = a purine nucleobase + 2-deoxy-alpha-D-ribose 1-phosphate [RHEA:36431]
